# Photosynthesis > photophosphorylation > photosystem I > LHC-I complex > component LHCa4

Organism: Quercus lobata
Source: MapMan bin assignment (PLAZA 5.0)

Genes assigned to this bin (1):
- LHCA4 (light-harvesting chlorophyll-protein complex I subunit A4)

Identifier: 1.1.4.1.4
Parent bin: Photosynthesis > photophosphorylation > photosystem I > LHC-I complex
